Taurine and hypotaurine metabolism - Chryseobacterium fluminis
KEGG pathway cflu00430
Organism: Chryseobacterium fluminis (Prokaryotes > Bacteria > Bacteroidota > Chryseobacterium)
The steps and any description are KEGG's general ones. This genome's genes are matched to them by orthology.
Class: Metabolism > Metabolism of other amino acids

[Reactions]
- Taurine => 5-L-Glutamyl-taurine. (5-L-Glutamyl)-peptide + Taurine <=> Peptide + 5-L-Glutamyl-taurine (R01687, EC 2.3.2.2). Catalysed by gamma-glutamyltranspeptidase / glutathione hydrolase: ggt (ODZ84_21620).
- L-Alanine <=> Pyruvate. L-Alanine + NAD+ + H2O <=> Pyruvate + Ammonia + NADH + H+ (R00396, EC 1.4.1.1). Catalysed by alanine dehydrogenase: ODZ84_20755.
